# Cell cycle organisation > mitosis and meiosis > sister chromatid separation > spindle assembly checkpoint machinery > mitotic checkpoint kinase (MPS1)

Organism: Brassica napus
Source: MapMan bin assignment (PLAZA 5.0)

Genes assigned to this bin (4):
- C06p51690
- A07p27860
- A07p43040
- C06p30850

Identifier: 13.3.4.5.6
Parent bin: Cell cycle organisation > mitosis and meiosis > sister chromatid separation > spindle assembly checkpoint machinery
